L-methionine biosynthesis via de novo pathway in Paramormyrops kingsleyae

Class: Amino-acid biosynthesis. Proteins placed by automatic annotation (unreviewed entries).

Sub-pathway: L-methionine from L-homocysteine (MetH route)
Step 1 of 1: methionine synthase (EC 2.1.1.13). Genes: ENSPKIG00000002127.1 (A0A3B3R9Q8)
  (6S)-5-methyl-5,6,7,8-tetrahydrofolate + L-homocysteine = (6S)-5,6,7,8-tetrahydrofolate + L-methionine [RHEA:11172]

Not placed at a step:
Other members. Genes: ENSPKIG00000002811.1 (A0A3B3RD14), ENSPKIG00000017692.1 (A0A3B3TCA9)
